Organism: Oryza alta
Source: MapMan bin assignment (PLAZA 5.0)

Genes assigned to this bin (4):
GWHGAZTO087799, GWHGAZTO069201, GWHGAZTO039087, GWHGAZTO017489

MapMan bin: Polyamine metabolism > spermidine biosynthesis > spermine synthase
Identifier: 8.2.3
Parent bin: Polyamine metabolism > spermidine biosynthesis
